Syf2
Organism: Rattus norvegicus (translated from human by orthology)
Evidence: text mining, prediction, high-throughput screens or automatic expansion of pathway diagrams; not curated as such by hand
Identifier: Q4QRB2
Protein name: Pre-mRNA-splicing factor SYF2

Text-mined or predicted regulation:
Gata2 (Endothelial transcription factor GATA-2) regulates transcription of Syf2 [PAZAR, DoRothEA confidence D; PMID 21808000]
Tal1 regulates transcription of Syf2 [PAZAR, DoRothEA confidence D; PMID 21795385]
Transcription factors without a cited paper, each regulates transcription of Syf2: A0A8I5ZMQ8, A6IHU9, Egr1, Esr1, Ets1, Fos, Foxa1, Gata3, Hnf4a, Mitf, Runx1, Tfap2c [PAZAR, DoRothEA confidence D]; A6HTZ6 [ENCODE-proximal]